Organism: Micavibrio aeruginosavorus ARL-13. Proteins placed by automatic annotation (unreviewed entries).

Member: tRNA (guanine(46)-N(7))-methyltransferase (EC 2.1.1.33). Genes: trmB (MICA_1117, G2KNB2)
  guanosine(46) in tRNA + S-adenosyl-L-methionine = N(7)-methylguanosine(46) in tRNA + S-adenosyl-L-homocysteine [RHEA:42708]

Pathway: N(7)-methylguanine-tRNA biosynthesis (trna modification) in Micavibrio aeruginosavorus ARL-13.
